Organism: Mus musculus (translated from human by orthology)
Evidence: text mining, prediction, high-throughput screens or automatic expansion of pathway diagrams; not curated as such by hand

Text-mined or predicted regulation:
Transcription factors without a cited paper, each regulates transcription of [this gene product]: Cebpa, Egr1, Ets1, Fos, Hnf4a, Mitf, Tfap2c, Vdr [PAZAR, DoRothEA confidence D]; E2f1, Max, Nfe2, Rfx5, Usf1, Usf2 [ENCODE-proximal]; E2f4 [ARACNe-GTEx, PAZAR, DoRothEA confidence D]; Myc [RegNetwork, TRED, DoRothEA confidence D]; Zbtb33 [ReMap, DoRothEA confidence D]

Target: Snrpa
Identifier: Q62189
Protein name: U1 small nuclear ribonucleoprotein A